Gut microbiome atlas model msp_1999: Sulfur metabolism
Organism: unclassified ML615J-28 Tenericutes (metagenomic species pangenome msp_1999)
4 reactions.
The model file names no subsystems; reactions are grouped by the subsystem or pathway that their identifiers have in BiGG, VMH, KEGG or MetaCyc, so a group may be only a fragment of its pathway.

1. 3'-Phospho-5'-adenylyl sulfate 3'(2')-phosphohydrolase, EC 3.1.3.7
   H2O + 3-phosphoadenylylsulfate → Phosphate + H+ + APS  (cytosol)

2. Sulfur:oxygen oxidoreductase, EC 1.13.11.18
   H2O + O2 + S → H+ + Sulfite  (cytosol)

3. Sulfite:oxygen oxidoreductase, EC 1.8.3.1
   H2O + O2 + Sulfite → H2O2 + Sulfate + H+  (cytosol)

4. thiosulfate:cyanide sulfurtranserase, EC 2.8.1.1
   Sulfite + Thiocyanate → HCN + H2S2O3  (cytosol)